Glutathione metabolism in Komagataella pastoris

Class: Sulfur metabolism. Proteins placed by automatic annotation (unreviewed entries).

Member: glutathione gamma-glutamate hydrolase (EC 3.4.19.13); gamma-glutamyltransferase (EC 2.3.2.2). Genes: ECM38 (ATY40_BA7500597, A0A1B2J5K4)
  an S-substituted glutathione + H2O = an S-substituted L-cysteinylglycine + L-glutamate [RHEA:59468]
  glutathione + H2O = L-cysteinylglycine + L-glutamate [RHEA:28807]
  an N-terminal (5-L-glutamyl)-[peptide] + an alpha-amino acid = 5-L-glutamyl amino acid + an N-terminal L-alpha-aminoacyl-[peptide] [RHEA:23904]
